One subsystem of EMBL GEMs Lactobacillus perolens DSM 12744, a genome-scale metabolic model of Lactobacillus perolens DSM 12744: 5 reactions and 6 genes.
The model file names no subsystems; reactions are grouped by the subsystem or pathway that their identifiers have in BiGG, VMH, KEGG or MetaCyc, so a group may be only a fragment of its pathway.

reaction | equation | compartment | EC | gene rule | PMID
Alanyl aminopeptidase (cys-gly) | Cys-Gly + H2O → L-Cysteine + Glycine | cytosol | 3.4.13.18 | WP_057818265.1 or WP_057821225.1 | -
Cysteine Desulfhydrase | L-Cysteine + H2O → Hydrogen sulfide + Ammonium + Pyruvate | cytosol | 4.4.1.8 | WP_057822074.1 | -
Sulfate adenyltransferase | ATP + GTP + H2O + Sulfate → Adenosine 5'-phosphosulfate + GDP + Phosphate + Diphosphate | cytosol | 2.7.7.4 | WP_057818130.1 | -
Serine O-acetyltransferase | Acetyl-CoA + L-Serine ⇌ O-Acetyl-L-serine + CoA | cytosol | 2.3.1.30 | WP_057820178.1 | -
Sulfite reductase  NADPH2 | 5 H+ + 3 NADPH + Sulfite → 3 H2O + Hydrogen sulfide + 3 NADP+ | cytosol | 1.8.1.2 | WP_057819267.1 | -

Subsystem: Cysteine Metabolism